(R)-pantothenate biosynthesis in Paraburkholderia phytofirmans PsJN

Class: Cofactor biosynthesis. Proteins placed by automatic annotation (unreviewed entries).

Sub-pathway: (R)-pantoate from 3-methyl-2-oxobutanoate
Step 2 of 2: 2-dehydropantoate 2-reductase (EC 1.1.1.169). Genes: Bphyt_6024 (B2T888), Bphyt_5382 (B2TBT9), Bphyt_5159 (B2TCU5), Bphyt_4423 (B2TFC8), Bphyt_5508 (B2TGL7)
  (R)-pantoate + NADP(+) = 2-dehydropantoate + NADPH + H(+) [RHEA:16233]
